Caffeine metabolism - Anser cygnoides (swan goose)
KEGG pathway acyg00232
Organism: Anser cygnoides (swan goose) (Eukaryotes > Animals > Birds > Anseriformes)
Derived from the reference map by orthology, which does not show that the pathway is active here.
Class: Metabolism > Biosynthesis of other secondary metabolites

Reactions
- 1-Methylxanthine => 1-Methyluric acid. 1-Methylxanthine + H2O + Oxygen <=> 1-Methyluric acid + Hydrogen peroxide (R07942, EC 1.17.3.2). Catalysed by xanthine dehydrogenase/oxidase: XDH (106031596).
- 1,3,7-Trimethyluric acid => 3,6,8-Trimethylallantoin. 1,3,7-Trimethyluric acid + Oxygen + 2 H2O <=> 3,6,8-Trimethylallantoin + CO2 + Hydrogen peroxide (R07981, EC 1.7.3.3). Catalysed by urate oxidase: 106033995.
- 1,7-Dimethylxanthine <=> 5-Acetylamino-6-formylamino-3-methyluracil (R07940, EC 2.3.1.5). Catalysed by arylamine N-acetyltransferase: 106044860, 106044861, 106044862.
- 1,7-Dimethylxanthine => 1,7-Dimethyluric acid. 1,7-Dimethylxanthine + Oxygen + H2O <=> 1,7-Dimethyluric acid + Hydrogen peroxide (R07977, EC 1.17.3.2). Catalysed by xanthine dehydrogenase/oxidase: XDH.
- Theobromine => 3,7-Dimethyluric acid. Theobromine + H2O + Oxygen <=> 3,7-Dimethyluric acid + Hydrogen peroxide (R07978, EC 1.17.3.2). Catalysed by xanthine dehydrogenase/oxidase: XDH.
- 7-Methylxanthine => 7-Methyluric acid. 7-Methylxanthine + Oxygen + H2O <=> 7-Methyluric acid + Hydrogen peroxide (R07979, EC 1.17.3.2). Catalysed by xanthine dehydrogenase/oxidase: XDH.
